A KEGG organism pathway
Organism: Eublepharis macularius (Leopard gecko) (Eukaryotes > Animals > Reptiles > Squamata)
Projected from a reference pathway through KEGG orthologs, so not all of it need apply to this organism.

Interactions and regulation (reference wiring, genes placed by orthology)
  Key: -> activation, -| inhibition, => induced expression, =| repressed expression, --- binding, -+- dissociation, ..> indirect effect, -/- lost interaction, ... state change.
  the complex of IGF1R + INS -> IRS1 group (IRS1, IRS2, IRS4, 129340365 [IRS1])
  the complex of IGF1R + INS -> HRAS group (HRAS, KRAS, NRAS, MRAS, RRAS2, RRAS, 129338629 [KRAS]) (indirect effect)
  IRS1 group -> PIK3CA group (PIK3CA, PIK3CB, PIK3CD, PIK3R2, PIK3R3, PIK3R1, 129340355 [PIK3CA_B_D])
  PIK3CA group -> Phosphatidylinositol-3,4,5-trisphosphate (phosphorylation)
  Phosphatidylinositol-3,4,5-trisphosphate -> PDPK1
  PDPK1 -> AKT1/AKT3/AKT2 (phosphorylation)
  AKT1/AKT3/AKT2 -| the complex of TSC2 + TSC1 (phosphorylation)
  the complex of TSC2 + TSC1 -| RHEB
  RHEB -> the complex of RPTOR + DEPTOR/129331074 [DEPTOR] + MTOR + AKT1S1 + MLST8
  the complex of RPTOR + DEPTOR/129331074 [DEPTOR] + MTOR + AKT1S1 + MLST8 -> IGBP1; RPS6KB2/RPS6KB1
  the complex of RPTOR + DEPTOR/129331074 [DEPTOR] + MTOR + AKT1S1 + MLST8 -| ULK1/ULK2; ATG13 (phosphorylation)
  RPS6KB2/RPS6KB1 -| IRS1 group (indirect effect)
  IGBP1 -> PPP2CB/129329091 [PPP2C]
  PPP2CB/129329091 [PPP2C] -| ULK1/ULK2 (dephosphorylation)
  ULK1/ULK2 -> ATG2B/ATG2A; RB1CC1; ATG13; BECN1; AMBRA1; SMCR8 (phosphorylation)
  ULK1/ULK2 -> ATG14
  ULK1/ULK2 --- ATG101
  ATG13 -> ATG9A/ATG9B; ATG14; VMP1
  ATG13 --- RB1CC1; ATG101
  RB1CC1 -> ATG16L1/ATG16L2
  VMP1 -> BECN1
  BECN1 -> NRBF2; PIK3C3
  NRBF2 -> PIK3C3
  PIK3C3 -> 1-Phosphatidyl-D-myo-inositol (phosphorylation)
  ATG14 -> NRBF2
  ATG14 --- BECN1
  ATG2B/ATG2A --- WIPI1 group (WIPI1, WIPI2, WDR45, 129328899 [WDR45], 129328999 [WDR45])
  WIPI1 group -> ATG16L1/ATG16L2
  AMBRA1 -> BECN1 (phosphorylation)
  AMBRA1 -> TRAF6
  TRAF6 -> ULK1/ULK2 (ubiquitination)
  HRAS group -> PDPK1 (indirect effect)
  HRAS group -> RAF1
  RAF1 -> MAP2K1/MAP2K2 (phosphorylation)
  MAP2K1/MAP2K2 -> MAPK3/MAPK1 (phosphorylation)
  MAPK3/MAPK1 -> the complex of TSC2 + TSC1 (phosphorylation)
  PTEN -| Phosphatidylinositol-3,4,5-trisphosphate (dephosphorylation)
  DEPTOR/129331074 [DEPTOR] -| MTOR
  the complex of TBK1 + TANK -> SMCR8 (phosphorylation)
  the complex of C9orf72 + WDR41 + SMCR8 -> RAB8A/RAB39B/RAB42
  RAB8A/RAB39B/RAB42 --- GDP
  RAB8A/RAB39B/RAB42 --- GTP
  RAB8A/RAB39B/RAB42 -> SQSTM1
  RAB1A/RAB1B -> C9orf72
  C9orf72 --- ULK1/ULK2; ATG13; RB1CC1
  HIF1A -> DDIT4; BNIP3 (indirect effect)
  BNIP3 -| RHEB; the complex of BCL2 + BCL2L1
  the complex of BCL2 + BCL2L1 -| BECN1
  DDIT4 -> the complex of TSC2 + TSC1
  PRKCD -> MAPK9/MAPK8/MAPK10
  MAPK9/MAPK8/MAPK10 -| the complex of BCL2 + BCL2L1 (phosphorylation)
  the complex of 129341258 [RRAGA_B] + RRAGD/RRAGC -> the complex of RPTOR + DEPTOR/129331074 [DEPTOR] + MTOR + AKT1S1 + MLST8
  MLST8 --- MTOR
  STK11 -> PRKAA2/PRKAA1 (phosphorylation)
  PRKAA2/PRKAA1 -> the complex of TSC2 + TSC1 (phosphorylation)
  PRKAA2/PRKAA1 -| RPTOR (phosphorylation)
  RPTOR --- MTOR
  CAMKK2 -> PRKAA2/PRKAA1 (phosphorylation)
  MAP3K7 -> PRKAA2/PRKAA1 (phosphorylation)
  PRKACB/129327293 [PKA] -| PRKAA2/PRKAA1; ULK1/ULK2; ATG13; GABARAP group (GABARAP, GABARAPL2, MAP1LC3A, MAP1LC3C, MAP1LC3B, 129345753 [GABARAP], 129331708 [MAP1LC], 129346441 [MAP1LC]) (phosphorylation)
  PRKACB/129327293 [PKA] -> AKT1S1 (phosphorylation)
  AKT1S1 -| MTOR; RPTOR
  ITPR1 -| BECN1
  TP53INP2 -> VMP1; GABARAP group
  STX17 -> ATG14
  SUPT20H -> ATG9A/ATG9B
  SH3GLB1 -> UVRAG; ATG9A/ATG9B
  UVRAG -| ATG14 (indirect effect)
  UVRAG -> RUBCN; BECN1
  RUBCN -| PIK3C3 (indirect effect)
  ERN2/ERN1 -> MAPK9/MAPK8/MAPK10 (indirect effect)
  EIF2AK3 phosphorylates EIF2S1
  EIF2AK4 phosphorylates EIF2S1
  DAPK3 group (DAPK3, DAPK1, DAPK2, 129343277 [DAPK]) -> BECN1 (phosphorylation)
  BAD -| the complex of BCL2 + BCL2L1
  HMGB1 -> BECN1
  PIK3R4 -> PIK3C3
  MTMR3/MTMR4 -| 1-Phosphatidyl-1D-myo-inositol 3-phosphate (dephosphorylation)
  1-Phosphatidyl-1D-myo-inositol 3-phosphate -> WIPI1 group; ZFYVE1
  MTMR14 -| 1-Phosphatidyl-1D-myo-inositol 3-phosphate (dephosphorylation)
  ATG7 -> ATG12; GABARAP group
  ATG12 --- ATG5
  ATG10 -> ATG12
  ATG16L1/ATG16L2 --- the complex of ATG5 + ATG12
  RAB33B -> ATG16L1/ATG16L2
  the complex of ATG12 + ATG5 + ATG16L1/ATG16L2 -> ATG3
  the complex of ATG12 + ATG5 + ATG16L1/ATG16L2 -> GABARAP group (indirect effect)
  ATG3 -> GABARAP group
  PRKCQ -> GABARAP group (indirect effect)
  ATG4C group (ATG4C, ATG4B, ATG4A, ATG4D) -> GABARAP group
  129324791 [CFLAR] -| ATG3
  Phosphatidylethanolamine --- GABARAP group
  GABARAP group --- SQSTM1 group (SQSTM1, NBR1, OPTN, CALCOCO2, TAX1BP1, WDFY3)
  SQSTM1 group --- UBA52 group (UBA52, RPS27A, UBC, UBB, 129324729 [RP-L40e], 129336144 [RP-L40e], 129336628 [RP-L40e])
  STX17 --- SNAP29
  SNAP29 --- VAMP8
  YKT6 --- SNAP29
  SNAP29 --- STX7
  GABARAP group --- EPG5; PLEKHM1; VPS11 group (VPS11, VPS16, VPS18, VPS33A, VPS39, VPS41); BIRC6; GORASP2/GORASP1
  EPG5 --- RAB7A/RAB7B/129346020 [RAB7A]
  GORASP2/GORASP1 --- LAMP1/LAMP2
  VPS11 group --- RAB7A/RAB7B/129346020 [RAB7A]
  PLEKHM1 --- RAB7A/RAB7B/129346020 [RAB7A]

Genes
  PIK3C3 (129335074): phosphatidylinositol 3-kinase catalytic subunit type 3 [K00914; EC 2.7.1.137]
  PIK3CA (129331860): phosphatidylinositol 4,5-bisphosphate 3-kinase catalytic subunit alpha isoform isoform X1 [K00922; EC 2.7.1.153]
  PIK3CB (129332202): phosphatidylinositol 4,5-bisphosphate 3-kinase catalytic subunit beta isoform isoform X1 [K00922; EC 2.7.1.153]
  129340355: phosphatidylinositol 4,5-bisphosphate 3-kinase catalytic subunit alpha isoform-like isoform X1 [K00922; EC 2.7.1.153]
  PIK3CD (129345006): phosphatidylinositol 4,5-bisphosphate 3-kinase catalytic subunit delta isoform [K00922; EC 2.7.1.153]
  PTEN (129332111): phosphatidylinositol 3,4,5-trisphosphate 3-phosphatase and dual-specificity protein phosphatase PTEN [K01110; EC 3.1.3.16, 3.1.3.48, 3.1.3.67]
  CTSB (129335352): cathepsin B [K01363; EC 3.4.22.1]
  129329864: procathepsin L-like [K01365; EC 3.4.22.15]
  129330529: procathepsin L-like [K01365; EC 3.4.22.15]
  129331366: procathepsin L-like [K01365; EC 3.4.22.15]
  CTSL (129335203): procathepsin L [K01365; EC 3.4.22.15]
  CTSD (129324070): cathepsin D [K01379; EC 3.4.23.5]
  129338911: cathepsin D-like [K01379; EC 3.4.23.5]
  BAD (129340405): bcl2-associated agonist of cell death [K02158]
  BCL2 (129333903): apoptosis regulator Bcl-2 [K02161]
  PIK3R2 (129329994): phosphatidylinositol 3-kinase regulatory subunit beta isoform X1 [K02649]
  PIK3R3 (129331257): phosphatidylinositol 3-kinase regulatory subunit gamma [K02649]
  PIK3R1 (129334239): phosphatidylinositol 3-kinase regulatory subunit alpha isoform X1 [K02649]
  HRAS (129324311): GTPase HRas [K02833]
  129324729: ubiquitin-60S ribosomal protein L40-like [K02927]
  UBA52 (129330250): ubiquitin-60S ribosomal protein L40 [K02927]
  129336144: ubiquitin [K02927]
  129336628: ubiquitin-like [K02927]
  RPS27A (129340044): ubiquitin-40S ribosomal protein S27a [K02977]
  TRAF6 (129323951): TNF receptor-associated factor 6 [K03175; EC 2.3.2.27]
  EIF2S1 (129325143): eukaryotic translation initiation factor 2 subunit 1 [K03237]
  129327293: cAMP-dependent protein kinase catalytic subunit alpha [K04345; EC 2.7.11.11]
  PRKACB (129329909): cAMP-dependent protein kinase catalytic subunit beta isoform X1 [K04345; EC 2.7.11.11]
  RAF1 (129328096): RAF proto-oncogene serine/threonine-protein kinase isoform X1 [K04366; EC 2.7.11.1]
  MAP2K1 (129345582): dual specificity mitogen-activated protein kinase kinase 1 [K04368; EC 2.7.12.2]
  MAP2K2 (129330130): dual specificity mitogen-activated protein kinase kinase 2 [K04369; EC 2.7.12.2]
  MAPK3 (129338355): mitogen-activated protein kinase 3 [K04371; EC 2.7.11.24]
  MAPK1 (129341079): mitogen-activated protein kinase 1 [K04371; EC 2.7.11.24]
  129329091: serine/threonine-protein phosphatase 2A catalytic subunit alpha isoform isoform X1 [K04382; EC 3.1.3.16]
  PPP2CB (129334521): serine/threonine-protein phosphatase 2A catalytic subunit beta isoform [K04382; EC 3.1.3.16]
  MAP3K7 (129326227): mitogen-activated protein kinase kinase kinase 7 isoform X1 [K04427; EC 2.7.11.25]
  MAPK9 (129328129): mitogen-activated protein kinase 9 [K04440; EC 2.7.11.24]
  MAPK8 (129331890): mitogen-activated protein kinase 8 isoform X1 [K04440; EC 2.7.11.24]
  MAPK10 (129336678): mitogen-activated protein kinase 10 isoform X1 [K04440; EC 2.7.11.24]
  AKT1 (129323978): RAC-alpha serine/threonine-protein kinase [K04456; EC 2.7.11.1]
  AKT3 (129329530): RAC-gamma serine/threonine-protein kinase [K04456; EC 2.7.11.1]
  AKT2 (129342846): RAC-beta serine/threonine-protein kinase [K04456; EC 2.7.11.1]
  INS (129324677): insulin [K04526]
  BCL2L1 (129330607): bcl-2-like protein 1 [K04570]
  RPS6KB2 (129323741): ribosomal protein S6 kinase beta-2 [K04688; EC 2.7.11.1]
  RPS6KB1 (129344466): ribosomal protein S6 kinase beta-1 isoform X1 [K04688; EC 2.7.11.1]
  129324791: CASP8 and FADD-like apoptosis regulator [K04724]
  ITPR1 (129327369): inositol 1,4,5-triphosphate receptor type 1 [K04958]
  IGF1R (129345172): insulin-like growth factor 1 receptor [K05087; EC 2.7.10.1]
  TBK1 (129335877): serine/threonine-protein kinase TBK1 isoform X1 [K05410; EC 2.7.11.10]
  PRKCD (129328205): protein kinase C delta type isoform X1 [K06068; EC 2.7.11.13]
  PDPK1 (129340664): 3-phosphoinositide-dependent protein kinase 1 isoform X1 [K06276; EC 2.7.11.1]
  LAMP1 (129325763): lysosome-associated membrane glycoprotein 1 [K06528]
  LAMP2 (129341201): lysosome-associated membrane glycoprotein 2 isoform X1 [K06528]
  IRS2 (129325940): insulin receptor substrate 2 [K07187]
  IRS4 (129341159): insulin receptor substrate 4 [K07187]
  PRKAA2 (129331417): 5'-AMP-activated protein kinase catalytic subunit alpha-2 isoform X1 [K07198; EC 2.7.11.31]
  PRKAA1 (129334389): 5'-AMP-activated protein kinase catalytic subunit alpha-1 [K07198; EC 2.7.11.31]
  MTOR (129344458): serine/threonine-protein kinase mTOR isoform X1 [K07203; EC 2.7.11.1]
  RPTOR (129328073): regulatory-associated protein of mTOR isoform X1 [K07204]
  TSC1 (129342094): hamartin isoform X1 [K07206]
  TSC2 (129340080): tuberin isoform X1 [K07207]
  RHEB (129337580): GTP-binding protein Rheb [K07208]
  STK11 (129330122): serine/threonine-protein kinase STK11 [K07298; EC 2.7.11.1]
  CAMKK2 (129341033): calcium/calmodulin-dependent protein kinase kinase 2 isoform X1 [K07359; EC 2.7.11.17]
  KRAS (129336091): GTPase KRas isoform X1 [K07827]
  129338629: GTPase HRas-like [K07827]
  NRAS (129330049): GTPase NRas [K07828]
  RRAS2 (129325103): ras-related protein R-Ras2 isoform X1 [K07830]
  RRAS (129338962): ras-related protein R-Ras [K07830]
  MRAS (129324250): ras-related protein M-Ras [K07831]
  RAB1A (129328025): ras-related protein Rab-1A [K07874]
  RAB1B (129339375): ras-related protein Rab-1B [K07874]
  RAB7A (129328204): ras-related protein Rab-7a [K07897; EC 3.6.5.2]
  129346020: ras-related protein Rab-7a-like [K07897; EC 3.6.5.2]
  RAB7B (129331155): ras-related protein Rab-7b isoform X1 [K07898]
  RAB8A (129329776): ras-related protein Rab-8A isoform X1 [K07901]
  RAB33B (129337059): ras-related protein Rab-33B isoform X1 [K07920]
  RAB39B (129341648): ras-related protein Rab-39B [K07925]
  RAB42 (129343368): ras-related protein Rab-42 [K07925]
  MLST8 (129338414): target of rapamycin complex subunit LST8 isoform X1 [K08266]
  HIF1A (129324071): hypoxia-inducible factor 1 alpha [K08268]
  ULK2 (129344544): serine/threonine-protein kinase ULK2 isoform X1 [K08269; EC 2.7.11.1]
  DDIT4 (129331699): DNA-damage-inducible transcript 4 [K08270]
  ATG13 (129324150): autophagy-related protein 13 isoform X1 [K08331]
  PIK3R4 (129337254): phosphoinositide 3-kinase regulatory subunit 4 [K08333; EC 2.7.11.1]
  BECN1 (129338702): beclin-1 isoform X1 [K08334]
  ATG12 (129334611): ubiquitin-like protein ATG12 [K08336]
  ATG7 (129329080): ubiquitin-like modifier-activating enzyme ATG7 isoform X1 [K08337]
  ATG5 (129341250): autophagy protein 5 isoform X1 [K08339]
  GABARAP (129340432): gamma-aminobutyric acid receptor-associated protein [K08341]
  GABARAPL2 (129344340): gamma-aminobutyric acid receptor-associated protein-like 2 [K08341]
  129345753: gamma-aminobutyric acid receptor-associated protein-like 1 [K08341]
  ATG4C (129330859): cysteine protease ATG4C [K08342; EC 3.4.22.-]
  ATG4B (129332573): cysteine protease ATG4B isoform X1 [K08342; EC 3.4.22.-]
  ATG4A (129341266): cysteine protease ATG4A isoform X1 [K08342; EC 3.4.22.-]
  ATG4D (129345408): cysteine protease ATG4D [K08342; EC 3.4.22.-]
  ATG3 (129326153): ubiquitin-like-conjugating enzyme ATG3 [K08343]
  STX7 (129336838): syntaxin-7 [K08488]
  STX17 (129334082): syntaxin-17 [K08491]
  SNAP29 (129341278): synaptosomal-associated protein 29 [K08509]
  VAMP8 (129341850): vesicle-associated membrane protein 8 [K08512]
  YKT6 (129342519): synaptobrevin homolog YKT6 [K08516]
  UBC (129341102): polyubiquitin-C [K08770]
  UBB (129344445): polyubiquitin-B [K08770]
  DAPK3 (129330686): death-associated protein kinase 3 [K08803; EC 2.7.11.1]
  DAPK1 (129334433): death-associated protein kinase 1 [K08803; EC 2.7.11.1]
  129343277: death-associated protein kinase 2-like isoform X1 [K08803; EC 2.7.11.1]
  DAPK2 (129345330): death-associated protein kinase 2 isoform X1 [K08803; EC 2.7.11.1]
  ERN2 (129338684): serine/threonine-protein kinase/endoribonuclease IRE2 isoform X1 [K08852; EC 2.7.11.1, 3.1.26.-]
  ERN1 (129346186): serine/threonine-protein kinase/endoribonuclease IRE1 [K08852; EC 2.7.11.1, 3.1.26.-]
  EIF2AK3 (129337398): eukaryotic translation initiation factor 2-alpha kinase 3 isoform X1 [K08860; EC 2.7.11.1]
  MAP1LC3A (129330928): microtubule-associated proteins 1A\/1B light chain 3A [K10435]
  129331708: microtubule-associated proteins 1A\/1B light chain 3C-like [K10435]
  MAP1LC3C (129333310): microtubule-associated proteins 1A\/1B light chain 3C [K10435]
  MAP1LC3B (129343815): microtubule-associated proteins 1A\/1B light chain 3B [K10435]
  129346441: microtubule-associated proteins 1A\/1B light chain 3C-like [K10435]
  BIRC6 (129328047): baculoviral IAP repeat-containing protein 6 isoform X1 [K10586; EC 2.3.2.23]
  HMGB1 (129325524): high mobility group protein B1 isoform X1 [K10802]
  SH3GLB1 (129329602): endophilin-B1 [K11248]
  TANK (129324046): TRAF family member-associated NF-kappa-B activator [K12650]
  SQSTM1 (129327356): sequestosome-1 isoform X1 [K14381]
  BNIP3 (129331889): BCL2/adenovirus E1B 19 kDa protein-interacting protein 3 [K15464]
  IRS1 (129332056): insulin receptor substrate 1 [K16172]
  129340365: insulin receptor substrate 1 [K16172]
  AKT1S1 (129338179): proline-rich AKT1 substrate 1 [K16184]
  129341258: Ras-related GTP-binding protein A/B [K16185]
  RRAGD (129324831): Ras-related GTP-binding protein C/D [K16186]
  RRAGC (129343709): Ras-related GTP-binding protein C/D [K16186]
  EIF2AK4 (129325282): eIF-2-alpha kinase GCN2 isoform X1 [K16196; EC 2.7.11.1]
  RB1CC1 (129333307): RB1-inducible coiled-coil protein 1 isoform X1 [K17589]
  ZFYVE1 (129324717): zinc finger FYVE domain-containing protein 1 [K17603]
  IGBP1 (129341466): immunoglobulin-binding protein 1 isoform X1 [K17606]
  ATG10 (129334583): ubiquitin-like-conjugating enzyme ATG10 [K17888]
  ATG14 (129324875): beclin 1-associated autophagy-related key regulator [K17889]
  ATG16L1 (129332038): autophagy-related protein 16-1 isoform X1 [K17890]
  ATG2B (129323911): LOW QUALITY PROTEIN: autophagy-related protein 2 homolog B [K17906]
  ATG2A (129337276): autophagy-related protein 2 homolog A [K17906]
  ATG9A (129323873): autophagy-related protein 9A isoform X1 [K17907]
  ATG9B (129337287): autophagy-related protein 9B isoform X1 [K17907]
  WIPI1 (129327318): WD repeat domain phosphoinositide-interacting protein 1 isoform X1 [K17908]
  WIPI2 (129340326): WD repeat domain phosphoinositide-interacting protein 2 isoform X1 [K17908]
  AMBRA1 (129324368): activating molecule in BECN1-regulated autophagy protein 1 [K17985]
  NBR1 (129338401): next to BRCA1 gene 1 protein isoform X1 [K17987]
  PRKCQ (129336162): protein kinase C theta type [K18052; EC 2.7.11.13]
  MTMR3 (129341027): myotubularin-related protein 3 isoform X1 [K18082; EC 3.1.3.48, 3.1.3.64, 3.1.3.95]
  MTMR4 (129345098): myotubularin-related protein 4 [K18082; EC 3.1.3.48, 3.1.3.64, 3.1.3.95]
  MTMR14 (129328542): LOW QUALITY PROTEIN: myotubularin-related protein 14 [K18086; EC 3.1.3.64, 3.1.3.95]
  RUBCN (129331652): run domain Beclin-1-interacting and cysteine-rich domain-containing protein isoform X1 [K19330]
  ATG101 (129329322): autophagy-related protein 101 [K19730]
  OPTN (129335688): optineurin isoform X1 [K19946]
  VPS11 (129342127): vacuolar protein sorting-associated protein 11 homolog isoform X1 [K20179]
  VPS16 (129337042): vacuolar protein sorting-associated protein 16 homolog [K20180]
  VPS18 (129324921): vacuolar protein sorting-associated protein 18 homolog isoform X1 [K20181]
  VPS33A (129341495): vacuolar protein sorting-associated protein 33A [K20182]
  VPS39 (129324270): vam6\/Vps39-like protein isoform X1 [K20183]
  VPS41 (129337729): vacuolar protein sorting-associated protein 41 homolog isoform X1 [K20184]
  129331074: DEP domain-containing mTOR-interacting protein-like [K20402]
  DEPTOR (129334089): DEP domain-containing mTOR-interacting protein [K20402]
  ATG16L2 (129326362): protein Atg16l2 [K20868]
  SUPT20H (129345804): transcription factor SPT20 homolog isoform X1 [K21245]
  NRBF2 (129332207): nuclear receptor-binding factor 2 [K21246]
  TP53INP2 (129330137): tumor protein p53-inducible nuclear protein 2 [K21247]
  VMP1 (129344605): vacuole membrane protein 1 [K21248]
  UVRAG (129326585): UV radiation resistance-associated gene protein isoform X1 [K21249]
  TAX1BP1 (129337434): tax1-binding protein 1 isoform X1 [K21347]
  CALCOCO2 (129340697): calcium-binding and coiled-coil domain-containing protein 2 [K21348]
  ULK1 (129341189): serine/threonine-protein kinase ULK1 isoform X1 [K21357; EC 2.7.11.1]
  WDFY3 (129336483): WD repeat and FYVE domain-containing protein 3 [K22262]
  129328899: WD repeat domain phosphoinositide-interacting protein 3 [K22991]
  129328999: WD repeat domain phosphoinositide-interacting protein 3 [K22991]
  WDR45 (129346560): WD repeat domain phosphoinositide-interacting protein 4 [K22991]
  PLEKHM1 (129340050): pleckstrin homology domain-containing family M member 1 [K23282]
  C9orf72 (129334190): guanine nucleotide exchange factor C9orf72 homolog [K23609]
  WDR41 (129334856): WD repeat-containing protein 41 [K23610]
  SMCR8 (129340659): guanine nucleotide exchange protein SMCR8 [K23611]
  EPG5 (129334367): ectopic P granules protein 5 homolog [K23883]
  GORASP2 (129324306): Golgi reassembly-stacking protein [K26797]
  GORASP1 (129338074): Golgi reassembly-stacking protein [K26797]

This pathway is Autophagy - animal - Eublepharis macularius (Leopard gecko).
KEGG pathway emc04140
Class: Cellular Processes > Transport and catabolism

Autophagy (or macroautophagy) is a cellular catabolic pathway involving in protein degradation, organelle turnover, and non-selective breakdown of cytoplasmic components, which is evolutionarily conserved among eukaryotes and exquisitely regulated. This progress initiates with production of the autophagosome, a double-membrane intracellular structure of reticular origin that engulfs cytoplasmic contents and ultimately fuses with lysosomes for cargo degradation. Autophagy is regulated in response to extra- or intracellular stress and signals such as starvation, growth factor deprivation and ER stress. Constitutive level of autophagy plays an important role in cellular homeostasis and maintains quality control of essential cellular components.
